Organism: Ovis aries

Ligands in cell-cell communication lists:
1. CD34: listed by ConnectomeDB2025; inferred from the human pair; PMID 7692600, 8977216
2. ENSOARG00020028658: listed by ConnectomeDB2025; inferred from the human pair; PMID 10725346
3. ENSOARG00020032030: listed by ConnectomeDB2025; inferred from the human pair; PMID 22814396, 9625756
4. PODXL2: listed by ConnectomeDB2025; inferred from the human pair; PMID 12889478

Receptor: SELL